CLDN9: predicted functional interactions
Reactome functional interaction network. Organism: Homo sapiens.

CLDN9 has a predicted functional interaction (classifier score) with CLDN15 (0.91).